EMBL GEMs Herbiconiux solani NBRC 106740: Fatty Acid Degradation
Organism: Herbiconiux solani NBRC 106740
3 reactions and 4 genes.
The model file names no subsystems; reactions are grouped by the subsystem or pathway that their identifiers have in BiGG, VMH, KEGG or MetaCyc, so a group may be only a fragment of its pathway.

reaction | equation | compartment | EC | gene rule | PMID
Acyl-CoA dehydrogenase (butanoyl-CoA) | Crotonoyl-CoA + H+ + NADH -> Butanoyl-CoA + NAD+ | cytosol | 1.3.99.2 | WP_066042497.1 or WP_084361510.1 | -
Acyl-CoA dehydrogenase (hexanoyl-CoA) | H+ + Trans-Hex-2-enoyl-CoA + NADH -> Hexanoyl-CoA (n-C6:0CoA) + NAD+ | cytosol | 1.3.1.44 | WP_084361510.1 | -
Fatty acid  CoA ligase  tetradecanoate | ATP + CoA + Tetradecanoate (n-C14:0) -> AMP + Diphosphate + Tetradecanoyl-CoA (n-C14:0CoA) | cytosol | - | WP_066039079.1 or WP_066040665.1 | -

Genes: WP_066042497.1, WP_084361510.1, WP_066039079.1, WP_066040665.1